# Sorl1
Organism: Rattus norvegicus
Protein name: Sortilin-related receptor

Ligands in cell-cell communication lists:
- Apoe (Apolipoprotein E): listed by ConnectomeDB2025; inferred from the human pair; PMID 11294867
- Clcf1: listed by ConnectomeDB2025; inferred from the human pair; PMID 26858303